D-myo-inositol (1,3,4)-trisphosphate biosynthesis

Organism: Zea mays HP301
Source: MaizeGDB_E2P2_HP301 E2P2 pathway table (computationally predicted pathway/genome database)

Identifier: PWY-6364
Pathway class: Cyclitol Biosynthesis
Linked pathways: D-myo-inositol (1,4,5)-trisphosphate -> D-myo-inositol (1,4,5)-trisphosphate biosynthesis
Evidence in the reference record: computational

Summary (from the reference record of this pathway):
D-myo-inositol (1,4,5)-trisphosphate is a secondary messenger molecule used in signal transduction and lipid signaling in eukaryotic cells. It mediates the biological response of a large number of hormones and neurotransmitters in target cells by regulating calcium release from intracellular stores. D-myo-inositol (1,4,5)-trisphosphate is synthesized by hydrolysis of phosphatidylinositol 4,5-bisphosphate (PIP2), a phospholipid that is located in the plasma membrane, by the action of phospholipase C, as described in D-myo-inositol (1,4,5)-trisphosphate biosynthesis. Once formed, the levels of D-myo-inositol (1,4,5)-trisphosphate are tightly regulated by two mechanisms. In the first mechanism the compound is dephosphorylated to D-myo-inositol (1,4)-bisphosphate [PMID 6285891, 6095097], initiating a pathway that recycles the inositol moiety to the plasma membrane as posphatidylinositols (see D-myo-inositol (1,4,5)-trisphosphate degradation). In the second mechanism, which is described here, D-myo-inositol (1,4,5)-trisphosphate is phosphorylated by inositol 1,4,5-trisphosphate 3-kinase to D-myo-inositol (1,3,4,5)-tetrakisphosphate. This compound has been suggested to have roles in controlling calcium homeostasis, transferring calcium between intracellular stores, and/or regulating calcium entry across the plasma membrane [PMID 1659392]. It may also play a role in regulating cross-talk between the calcium and other signaling pathways. A D-myo-inositol (1,3,4,5)-tetrakisphosphate-binding protein has been identified that can stimulate the GTPase activity of the ras and rap small GTP binding proteins [PMID 7637787, 9038348]. In fungi and in plants D-myo-inositol (1,3,4,5)-tetrakisphosphate is phosphorylated further to D-myo-inositol 1,3,4,5,6-pentakisphosphate and eventually 1D-myo-inositol 1,2,3,4,5,6-hexakisphosphate [PMID 2550825, 2548474], as described in 1D-myo-inositol hexakisphosphate biosynthesis I (from Ins(1,4,5)P3). However, in mammals D-myo-inositol (1,3,4,5)-tetrakisphosphate is cleaved to D-myo-inositol (1,3,4)-trisphosphate [PMID 3010126], and synthesis of 1D-myo-inositol 1,2,3,4,5,6-hexakisphosphate proceeds from there, as described in 1D-myo-inositol hexakisphosphate biosynthesis II (mammalian). D-myo-inositol (1,3,4)-trisphosphate also acts as a link between the degree and duration of receptor-dependent phospholipase C activation (expressed as levels of D-myo-inositol (1,4,5)-trisphosphate and thus D-myo-inositol (1,3,4)-trisphosphate) and the generation of other second messenger compounds such as D-myo-inositol (1,4,5,6)-tetrakisphosphate and D-myo-inositol (3,4,5,6)-tetrakisphosphate (see D-myo-inositol (1,4,5,6)-tetrakisphosphate biosynthesis and D-myo-inositol (3,4,5,6)-tetrakisphosphate biosynthesis).

Reaction steps:
1. D-myo-inositol (1,4,5)-trisphosphate + ATP => H+ + D-myo-inositol (1,3,4,5)-tetrakisphosphate + ADP (EC 2.7.1.127; 2.7.1.127-RXN)
   no enzyme is linked to this step in the database
   follows step 2
2. D-myo-inositol (1,3,4,5)-tetrakisphosphate + H2O => D-myo-inositol (1,4,5)-trisphosphate + phosphate (EC 3.1.3.62; 3.1.3.62-RXN)
   enzyme: multiple inositol-polyphosphate phosphatase, encoded by Zm00027ab062920
3. D-myo-inositol (1,3,4,5)-tetrakisphosphate + H2O => D-myo-inositol (1,3,4)-trisphosphate + phosphate (EC 3.1.3.56; RXN-8730)
   enzyme: inositol-polyphosphate 5-phosphatase, encoded by Zm00027ab102870, Zm00027ab177210, Zm00027ab245750, Zm00027ab299200, Zm00027ab311820, Zm00027ab322210
   follows step 1

Genes (7): Zm00027ab062920, Zm00027ab102870, Zm00027ab177210, Zm00027ab245750, Zm00027ab299200, Zm00027ab311820, Zm00027ab322210
